Thiamine biosynthesis in Curtobacterium flaccumfaciens pv. flaccumfaciens BRIP 70614

Genome GCF_017909455.1 (Actinomycetota); 4 of 11 orthologous groups present.

- ThiD, Hydroxymethylpyrimidine/phosphomethylpyrimidine kinase (COG0351; EC 2.7.1.49;EC 2.7.4.7): JG550_RS07115 (WP_209130743.1, 547 aa)
  4-amino-5-hydroxymethyl-2-methylpyrimidine + ATP = 4-amino-2-methyl-5-(phosphooxymethyl)pyrimidine + ADP + H(+); 4-amino-2-methyl-5-(phosphooxymethyl)pyrimidine + ATP = 4-amino-2-methyl-5-(diphosphooxymethyl)pyrimidine + ADP
- ThiE, Thiamine monophosphate synthase (COG0352; EC 2.5.1.3): JG550_RS07120 (WP_244993460.1, 249 aa)
  (1) 2-[(2R,5Z)-2-carboxy-4-methylthiazol-5(2H)-ylidene]ethyl phosphate + 4-amino-2-methyl-5-(diphosphooxymethyl)pyrimidine + 2 H(+) = thiamine phosphate + CO2 + diphosphate. (2) 2-(2-carboxy-4-methylthiazol-5-yl)ethyl phosphate + 4-amino-2-methyl-5-(diphosphooxymethyl)pyrimidine + 2 H(+) = thiamine phosphate + CO2 + diphosphate. (3) 4-methyl-5-(2-phosphooxyethyl)-thiazole + 4-amino-2-methyl-5-(diphosphooxymethyl)pyrimidine + H(+) = thiamine phosphate + diphosphate
- ThiL, Thiamine monophosphate kinase (COG0611; EC 2.7.4.16): JG550_RS11100 (WP_209131790.1, 331 aa)
  thiamine phosphate + ATP = thiamine diphosphate + ADP
- ThiM, Hydroxyethylthiazole kinase (COG2145; EC 2.7.1.50): JG550_RS07125 (WP_244993461.1, 288 aa)
  5-(2-hydroxyethyl)-4-methylthiazole + ATP = 4-methyl-5-(2-phosphooxyethyl)-thiazole + ADP + H(+)
Not found in this genome: ThiC (COG0422), ThiS (COG2104), ThiI (COG0301), ThiG (COG2022), ThiH (COG1060), ThiN (COG1564), ThiR (COG1992)
